MapMan bin: Amino acid metabolism > biosynthesis > glutamate family > glutamate-derived amino acids > gamma-aminobutyrate (GABA)
Species: Solanum tuberosum
Database: MapMan bin assignment (PLAZA 5.0)
Identifier: 4.1.1.1.3
Parent bin: Amino acid metabolism > biosynthesis > glutamate family > glutamate-derived amino acids
Child terms with annotated genes: Amino acid metabolism > biosynthesis > glutamate family > glutamate-derived amino acids > gamma-aminobutyrate (GABA) > glutamate decarboxylase (3)

Amino acid metabolism > biosynthesis > glutamate family > glutamate-derived amino acids > gamma-aminobutyrate (GABA) > glutamate decarboxylase (3):
- LOC102578660 (glutamate decarboxylase)
- LOC102581388 (glutamate decarboxylase)
- PGSC0003DMG400022764
